Pathway: Peptidoglycan biosynthesis - Paraburkholderia atlantica CCGE1002
KEGG pathway bge00550
Organism: Paraburkholderia atlantica CCGE1002 (Prokaryotes > Bacteria > Betaproteobacteria > Paraburkholderia)
Projected from a reference pathway through KEGG orthologs, so not all of it need apply to this organism.
Class: Metabolism > Glycan biosynthesis and metabolism

[Reactions]
  UDP-N-acetyl-alpha-D-glucosamine => UDP-N-acetyl-3-(1-carboxyvinyl)-D-glucosamine. Phosphoenolpyruvate + UDP-N-acetyl-alpha-D-glucosamine <=> UDP-N-acetyl-3-(1-carboxyvinyl)-D-glucosamine + Orthophosphate (R00660, EC 2.5.1.7). Catalysed by UDP-N-acetylglucosamine 1-carboxyvinyltransferase: BC1002_2820.
  UDP-N-acetyl-3-(1-carboxyvinyl)-D-glucosamine => UDP-N-acetylmuramate. UDP-N-acetylmuramate + NAD+ <=> UDP-N-acetyl-3-(1-carboxyvinyl)-D-glucosamine + NADH + H+ (R03191, EC 1.3.1.98). Catalysed by UDP-N-acetylmuramate dehydrogenase: BC1002_2464.
  UDP-N-acetylmuramate => UDP-N-acetylmuramoyl-L-alanine. ATP + UDP-N-acetylmuramate + L-Alanine <=> ADP + Orthophosphate + UDP-N-acetylmuramoyl-L-alanine (R03193, EC 6.3.2.8). Catalysed by UDP-N-acetylmuramate--alanine ligase: BC1002_2726.
  UDP-N-acetylmuramoyl-L-alanine => UDP-N-acetylmuramoyl-L-alanyl-D-glutamate. ATP + UDP-N-acetylmuramoyl-L-alanine + D-Glutamate <=> ADP + Orthophosphate + UDP-N-acetylmuramoyl-L-alanyl-D-glutamate (R02783, EC 6.3.2.9). Catalysed by UDP-N-acetylmuramoylalanine--D-glutamate ligase: BC1002_2731.
  UDP-N-acetylmuramoyl-L-alanyl-gamma-D-glutamyl-L-lysine + D-Alanyl-D-alanine => UDPMurNAc(oyl-L-Ala-D-gamma-Glu-L-Lys-D-Ala-D-Ala). ATP + UDP-N-acetylmuramoyl-L-alanyl-gamma-D-glutamyl-L-lysine + D-Alanyl-D-alanine <=> ADP + Orthophosphate + UDPMurNAc(oyl-L-Ala-D-gamma-Glu-L-Lys-D-Ala-D-Ala) (R04573, EC 6.3.2.10). Catalysed by UDP-N-acetylmuramoyl-tripeptide--D-alanyl-D-alanine ligase: BC1002_2733.
  UDPMurNAc(oyl-L-Ala-D-gamma-Glu-L-Lys-D-Ala-D-Ala) + di-trans,poly-cis-Undecaprenyl phosphate => MurAc(oyl-L-Ala-D-gamma-Glu-L-Lys-D-Ala-D-Ala)-diphospho-undecaprenol. UDPMurNAc(oyl-L-Ala-D-gamma-Glu-L-Lys-D-Ala-D-Ala) + di-trans,poly-cis-Undecaprenyl phosphate <=> UMP + MurAc(oyl-L-Ala-D-gamma-Glu-L-Lys-D-Ala-D-Ala)-diphospho-undecaprenol (R05629, EC 2.7.8.13). Catalysed by phospho-N-acetylmuramoyl-pentapeptide-transferase: BC1002_2732.
  MurAc(oyl-L-Ala-D-gamma-Glu-L-Lys-D-Ala-D-Ala)-diphospho-undecaprenol => Undecaprenyl-diphospho-N-acetylmuramoyl-(N-acetylglucosamine)-L-alanyl-gamma-D-glutamyl-L-lysyl-D-alanyl-D-alanine. MurAc(oyl-L-Ala-D-gamma-Glu-L-Lys-D-Ala-D-Ala)-diphospho-undecaprenol + UDP-N-acetyl-alpha-D-glucosamine <=> Undecaprenyl-diphospho-N-acetylmuramoyl-(N-acetylglucosamine)-L-alanyl-gamma-D-glutamyl-L-lysyl-D-alanyl-D-alanine + UDP (R05662, EC 2.4.1.227). Catalysed by UDP-N-acetylglucosamine--N-acetylmuramyl-(pentapeptide) pyrophosphoryl-undecaprenol N-acetylglucosamine transferase: BC1002_2727.
  UDP-N-acetylmuramoyl-L-alanyl-D-glutamate => UDP-N-acetylmuramoyl-L-alanyl-gamma-D-glutamyl-meso-2,6-diaminopimelate. ATP + UDP-N-acetylmuramoyl-L-alanyl-D-glutamate + meso-2,6-Diaminoheptanedioate <=> ADP + Orthophosphate + UDP-N-acetylmuramoyl-L-alanyl-gamma-D-glutamyl-meso-2,6-diaminopimelate (R02788, EC 6.3.2.13). Catalysed by UDP-N-acetylmuramoyl-L-alanyl-D-glutamate--2,6-diaminopimelate ligase: BC1002_2734.
  UDP-N-acetylmuramoyl-L-alanyl-gamma-D-glutamyl-meso-2,6-diaminopimelate + D-Alanyl-D-alanine => UDP-N-acetylmuramoyl-L-alanyl-D-glutamyl-6-carboxy-L-lysyl-D-alanyl-D-alanine. ATP + UDP-N-acetylmuramoyl-L-alanyl-gamma-D-glutamyl-meso-2,6-diaminopimelate + D-Alanyl-D-alanine <=> ADP + Orthophosphate + UDP-N-acetylmuramoyl-L-alanyl-D-glutamyl-6-carboxy-L-lysyl-D-alanyl-D-alanine (R04617, EC 6.3.2.10). Catalysed by UDP-N-acetylmuramoyl-tripeptide--D-alanyl-D-alanine ligase: BC1002_2733.
  UDP-N-acetylmuramoyl-L-alanyl-D-glutamyl-6-carboxy-L-lysyl-D-alanyl-D-alanine + di-trans,poly-cis-Undecaprenyl phosphate => Undecaprenyl-diphospho-N-acetylmuramoyl-L-alanyl-D-glutamyl-meso-2,6-diaminopimeloyl-D-alanyl-D-alanine. UDP-N-acetylmuramoyl-L-alanyl-D-glutamyl-6-carboxy-L-lysyl-D-alanyl-D-alanine + di-trans,poly-cis-Undecaprenyl phosphate <=> UMP + Undecaprenyl-diphospho-N-acetylmuramoyl-L-alanyl-D-glutamyl-meso-2,6-diaminopimeloyl-D-alanyl-D-alanine (R05630, EC 2.7.8.13). Catalysed by phospho-N-acetylmuramoyl-pentapeptide-transferase: BC1002_2732.
  Undecaprenyl-diphospho-N-acetylmuramoyl-L-alanyl-D-glutamyl-meso-2,6-diaminopimeloyl-D-alanyl-D-alanine => Undecaprenyl-diphospho-N-acetylmuramoyl-(N-acetylglucosamine)-L-alanyl-D-glutamyl-meso-2,6-diaminopimeloyl-D-alanyl-D-alanine. Undecaprenyl-diphospho-N-acetylmuramoyl-L-alanyl-D-glutamyl-meso-2,6-diaminopimeloyl-D-alanyl-D-alanine + UDP-N-acetyl-alpha-D-glucosamine <=> Undecaprenyl-diphospho-N-acetylmuramoyl-(N-acetylglucosamine)-L-alanyl-D-glutamyl-meso-2,6-diaminopimeloyl-D-alanyl-D-alanine + UDP (R05032, EC 2.4.1.227). Catalysed by UDP-N-acetylglucosamine--N-acetylmuramyl-(pentapeptide) pyrophosphoryl-undecaprenol N-acetylglucosamine transferase: BC1002_2727.
  UDP-N-acetyl-3-(1-carboxyvinyl)-D-glucosamine => UDP-N-acetylmuramate. UDP-N-acetylmuramate + NADP+ <=> UDP-N-acetyl-3-(1-carboxyvinyl)-D-glucosamine + NADPH + H+ (R03192, EC 1.3.1.98). Catalysed by UDP-N-acetylmuramate dehydrogenase: BC1002_2464.
  D-Alanine <=> D-Alanyl-D-alanine. ATP + 2 D-Alanine <=> ADP + Orthophosphate + D-Alanyl-D-alanine (R01150, EC 6.3.2.4). Catalysed by D-alanine-D-alanine ligase: BC1002_2725, BC1002_2423.
  trans,trans-Farnesyl diphosphate => di-trans,poly-cis-Undecaprenyl diphosphate. trans,trans-Farnesyl diphosphate + 8 Isopentenyl diphosphate <=> di-trans,poly-cis-Undecaprenyl diphosphate + 8 Diphosphate (R06447, EC 2.5.1.31). Catalysed by undecaprenyl diphosphate synthase: BC1002_1769.
  di-trans,poly-cis-Undecaprenyl diphosphate => di-trans,poly-cis-Undecaprenyl phosphate. di-trans,poly-cis-Undecaprenyl diphosphate + H2O <=> di-trans,poly-cis-Undecaprenyl phosphate + Orthophosphate (R05627, EC 3.6.1.27). Catalysed by undecaprenyl-diphosphatase: BC1002_2336, BC1002_2070; undecaprenyl-diphosphatase: BC1002_5466.

[Other genes on the map]
  BC1002_2674: monofunctional biosynthetic peptidoglycan transglycosylase [K03814; EC 2.4.99.28]
  BC1002_2857: penicillin-binding protein, 1A family [K05366; EC 2.4.99.28, 3.4.16.4]
  BC1002_1545: glycosyl transferase family 51 [K05366; EC 2.4.99.28, 3.4.16.4]
  BC1002_1708: penicillin-binding protein, 1A family [K05366; EC 2.4.99.28, 3.4.16.4]
  BC1002_0039: penicillin-binding protein 2 [K05515; EC 3.4.16.4]
  BC1002_2735: Peptidoglycan glycosyltransferase [K03587; EC 3.4.16.4]
  BC1002_3391: Peptidoglycan glycosyltransferase [K03587; EC 3.4.16.4]
  BC1002_0234: Serine-type D-Ala-D-Ala carboxypeptidase [K07258; EC 3.4.16.4]
  BC1002_2528: D-alanyl-D-alanine carboxypeptidase/D-alanyl-D-alanine-endopeptidase [K07259; EC 3.4.16.4, 3.4.21.-]
